Integrated stress response (ISR) signaling pathway - Streptococcus gwangjuensis
KEGG pathway sgw04156
Organism: Streptococcus gwangjuensis (Prokaryotes > Bacteria > Bacilli > Streptococcus)
The steps and any description are KEGG's general ones. This genome's genes are matched to them by orthology.
Class: Cellular Processes > Cell growth and death

Genes:
- D7D53_06715: tRNA-Met [K14230]
- D7D53_06725: tRNA-Met [K14230]
- D7D53_06730: tRNA-Met [K14230]
- D7D53_07980: tRNA-Met [K14230]
- dnaK (D7D53_07130): molecular chaperone DnaK [K04043]
- groL (D7D53_06825): chaperonin GroEL [K04077; EC 5.6.1.7]
